One subsystem of 2763670.3 (emmamglass/ProbioticsAndWomensHealth), a genome-scale metabolic model of Coprococcus hominis (ex Arizal et al. 2022): 3 reactions and 3 genes.
The model file names no subsystems; reactions are grouped by the subsystem or pathway that their identifiers have in BiGG, VMH, KEGG or MetaCyc, so a group may be only a fragment of its pathway.
The model names genes by KEGG entries, such as acac:EYQ97_01405. These are probably homologs, not this organism's own genes.

1. L-Aspartate 1-Carboxy-Lyase (Beta-Alanine-Forming), EC 4.1.1.11, 4.1.1.15
   L-Aspartate + H+ -> beta-Alanine + CO2  (cytosol)
   Genes: acac:EYQ97_01405

2. Pantoate:Beta-Alanine Ligase (Amp-Forming), EC 6.3.2.1
   ATP + beta-Alanine + Pantoate -> PAN + PPi + AMP + 2 H+  (cytosol)
   Genes: coo:CCU_29050

3. Propanoyl-Coa:(Acceptor) 2,3-Oxidoreductase, EC 1.3.99.3
   Acrylyl-CoA + FADH2 -> FAD + Propionyl-CoA  (cytosol)
   Genes: dalk:DSCA_58830

Genes: acac:EYQ97_01405, coo:CCU_29050, dalk:DSCA_58830

Subsystem: beta-Alanine metabolism